HS-GAG degradation

Organism: Rattus norvegicus
Source: Reactome R-RNO-2024096; GO: heparan sulfate proteoglycan catabolic process (GO:0030200)

Inferred computationally, by protein orthology, from the curated human pathway; names of forms and residue numbers follow that pathway's proteins.

Part of: Heparan sulfate/heparin (HS-GAG) metabolism

Evidence (PubMed): 15647514

Steps, following the curated links (steps without a link are placed after those that make their inputs):

Reaction 1: proHPSE binds SDC1
Inputs: HS(6)-SDC1 [plasma membrane] + proHPSE (Hpse) [extracellular region]
Outputs: proHPSE:SDC1 [plasma membrane]
Where:
  HS(6)-SDC1: with O-xylosyl-L-serine
  proHPSE:SDC1 = complex of HS(6)-SDC1, proHPSE (Hpse)
Evidence (PubMed): 24788042, 20576607
Follows, from another pathway: Some HSPGs are secreted to the plasma membrane (in HS-GAG biosynthesis)
Leads to: step 2

Reaction 2: proHPSE:SDC1 is delivered to lysosomes
Inputs: proHPSE:SDC1 [plasma membrane]
Outputs: proHPSE:SDC1 [lysosomal lumen]
Evidence (PubMed): 24788042
Leads to: step 3

Reaction 3: proHPSE dissociates from HS(6)-SDC1
Inputs: proHPSE:SDC1
Outputs: HS(6)-SDC1 + proHPSE (Hpse)
Takes place in: lysosomal lumen
Evidence (PubMed): 24788042
Leads to: step 4, step 7

Reaction 4: CTSL1 cleaves proHPSE
Inputs: proHPSE (Hpse)
Outputs: HPSE dimer
Takes place in: lysosomal lumen
Catalysed by: CTSL1(114-288) (Ctsl), cysteine-type endopeptidase activity (EC 3.4.22.-)
Where:
  HPSE dimer = complex of HPSE(36-109) (Hpse), HPSE(158-543) (Hpse)
Evidence (PubMed): 18450756
Leads to: step 7

Reaction 5: Heparanase 2 (HPSE2) binds heparan sulfate proteoglycans
Inputs: HS/HPIN-PGs + HPSE2(1-592)
Outputs: HPSE2:HS/HPIN-PGs
Takes place in: plasma membrane
Catalysed by: HPSE2(1-592), protein sequestering activity
Where:
  HS/HPIN-PGs = any of HS(6)-AGRN (Agrn), HS(6)-GPC1, HS(6)-GPC2, HS(6)-GPC3, HS(6)-GPC4, HS(6)-GPC5, HS(6)-GPC6, HS(6)-SDC1, HS(6)-SDC2, HS(6)-SDC3, HS(6)-SDC4
  HS(6)-AGRN (Agrn): with O-xylosyl-L-serine
  HS(6)-GPC1: with O-xylosyl-L-serine
  HS(6)-GPC2: with O-xylosyl-L-serine
  HS(6)-GPC3: with O-xylosyl-L-serine
  HS(6)-GPC4: with O-xylosyl-L-serine
  HS(6)-GPC5: with O-xylosyl-L-serine
  HS(6)-GPC6: with O-xylosyl-L-serine
  HS(6)-SDC2: with O-xylosyl-L-serine
  HS(6)-SDC3: with O-xylosyl-L-serine
  HS(6)-SDC4: with O-xylosyl-L-serine
  HPSE2:HS/HPIN-PGs = complex of HS/HPIN-PGs, HPSE2(1-592)
Evidence (PubMed): 20560210, 20576607, 20560209, 11027606
Follows, from another pathway: Some HSPGs are secreted to the plasma membrane (in HS-GAG biosynthesis)

Reaction 6: HS-GAGs translocate to the lysosome for degradation
Inputs: HS/HPIN-PGs [plasma membrane]
Outputs: HS/HPIN-PGs [lysosomal lumen]
Inhibitors (-): HPSE2:HS/HPIN-PGs [plasma membrane]
Evidence (PubMed): 20576607, 15647514
Follows, from another pathway: Some HSPGs are secreted to the plasma membrane (in HS-GAG biosynthesis)
Leads to: step 7

Reaction 7: Heparanase (HPSE) cleaves heparan sulfate from its proteoglycan (lysosome)
Inputs: HS/HPIN-PGs [lysosomal lumen] + H2O [lysosomal lumen]
Outputs: Heparan sulfate chain(1) [lysosomal lumen] + GlcA-Gal-Gal-Xyl-HS proteins [Golgi lumen]
Catalysed by: HPSE dimer [lysosomal lumen], heparanase activity (EC 3.2.1.166)
Where:
  Heparan sulfate chain(1) = beta-D-IdoA-(1->4)-alpha-D-GlcNS6S-(1->4)-beta-D-IdoA2S-(1->4)-alpha-D-GlcNS3S-(1->4)-beta-D-GlcA-(1->3)-beta-D-Gal-(1->3)-beta-D-Gal-(1->4)-beta-D-Xyl(8-)
  GlcA-Gal-Gal-Xyl-HS proteins = any of GlcA-Gal-Gal-Xyl-AGRN (Agrn), GlcA-Gal-Gal-Xyl-GPC1, GlcA-Gal-Gal-Xyl-GPC2, GlcA-Gal-Gal-Xyl-GPC3, GlcA-Gal-Gal-Xyl-GPC4, GlcA-Gal-Gal-Xyl-GPC5, GlcA-Gal-Gal-Xyl-GPC6, GlcA-Gal-Gal-Xyl-SDC1, GlcA-Gal-Gal-Xyl-SDC2, GlcA-Gal-Gal-Xyl-SDC3, GlcA-Gal-Gal-Xyl-SDC4
  GlcA-Gal-Gal-Xyl-AGRN (Agrn): with O-xylosyl-L-serine
  GlcA-Gal-Gal-Xyl-GPC1: with O-xylosyl-L-serine
  GlcA-Gal-Gal-Xyl-GPC2: with O-xylosyl-L-serine
  GlcA-Gal-Gal-Xyl-GPC3: with O-xylosyl-L-serine
  GlcA-Gal-Gal-Xyl-GPC4: with O-xylosyl-L-serine
  GlcA-Gal-Gal-Xyl-GPC5: with O-xylosyl-L-serine
  GlcA-Gal-Gal-Xyl-GPC6: with O-xylosyl-L-serine
  GlcA-Gal-Gal-Xyl-SDC1: with O-xylosyl-L-serine
  GlcA-Gal-Gal-Xyl-SDC2: with O-xylosyl-L-serine
  GlcA-Gal-Gal-Xyl-SDC3: with O-xylosyl-L-serine
  GlcA-Gal-Gal-Xyl-SDC4: with O-xylosyl-L-serine
Evidence (PubMed): 12441129, 12927802, 12213822, 10446189
Leads to: step 8

Reaction 8: IDUA cleaves iduronate from HS chain
Inputs: Heparan sulfate chain(1) + H2O
Outputs: Heparan sulfate chain(2) + L-Iduronic acid
Takes place in: lysosomal lumen
Catalysed by: IDUA, L-iduronidase activity (EC 3.2.1.76)
Where:
  Heparan sulfate chain(2) = alpha-D-GlcNS6S-(1->4)-beta-D-IdoA2S-(1->4)-alpha-D-GlcNS3S-(1->4)-beta-D-GlcA-(1->3)-beta-D-Gal-(1->3)-beta-D-Gal-(1->4)-beta-D-Xyl-yl group
  L-Iduronic acid = aldehydo-L-iduronate
Evidence (PubMed): 10466419, 1946389
Leads to: step 9

Reaction 9: SGSH hydrolyses Heparan sulfate chain(2)
Inputs: 2 H2O + Heparan sulfate chain(2)
Outputs: 2 SO4(2-) + Heparan sulfate chain(3)
Takes place in: lysosomal lumen
Catalysed by: SGSH:Ca2+, N-sulfoglucosamine sulfohydrolase activity (EC 3.10.1.1)
Where:
  SO4(2-) = sulfate
  Heparan sulfate chain(3) = alpha-D-GlcN-(1->4)-beta-D-IdoA2S-(1->4)-alpha-D-GlcNS3S-(1->4)-beta-D-GlcA-(1->3)-beta-D-Gal-(1->3)-beta-D-Gal-(1->4)-beta-D-Xyl-yl group
  SGSH:Ca2+ = complex of SGSH, Ca2+
Evidence (PubMed): 9285796, 7493035
Leads to: step 10

Reaction 10: HGSNAT oligomer acetylates Heparan sulfate chain(3)
Inputs: Ac-CoA [cytosol] + Heparan sulfate chain(3) [lysosomal lumen]
Outputs: CoA-SH [cytosol] + Heparan sulfate chain(4) [lysosomal lumen] + H+ [lysosomal lumen]
Catalysed by: HGSNAT oligomer [lysosomal membrane], heparan-alpha-glucosaminide N-acetyltransferase activity (EC 2.3.1.78)
Where:
  Ac-CoA = acetyl-CoA(4-)
  CoA-SH = coenzyme A(4-)
  Heparan sulfate chain(4) = alpha-D-GlcNAc-(1->4)-beta-D-IdoA2S-(1->4)-alpha-D-GlcNS3S-(1->4)-beta-D-GlcA-(1->3)-beta-D-Gal-(1->3)-beta-D-Gal-(1->4)-beta-D-Xyl-yl group
Evidence (PubMed): 20650889, 16960811, 17033958
Leads to: step 11

Reaction 11: NAGLU hydrolyses Heparan sulfate chain(4)
Inputs: Heparan sulfate chain(4) + H2O
Outputs: GlcNAc + IdoA2S-GlcNS3S- group
Takes place in: lysosomal lumen
Catalysed by: NAGLU(59-743), alpha-N-acetylglucosaminidase activity (EC 3.2.1.50)
Where:
  GlcNAc = aldehydo-N-acetyl-D-glucosamine
  IdoA2S-GlcNS3S- group = beta-D-IdoA2S-(1->4)-alpha-D-GlcNS3S-(1->4)-beta-D-GlcA-(1->3)-beta-D-Gal-(1->3)-beta-D-Gal-(1->4)-beta-D-Xyl-yl group
Evidence (PubMed): 16151907, 8776591
Leads to: step 12

Reaction 12: IDS hydrolyses Heparan sulfate chain(5)
Inputs: H2O + IdoA2S-GlcNS3S- group
Outputs: SO4(2-) + IdoA-GlcNS3S- group
Takes place in: lysosomal lumen
Catalysed by: IDS dimer, iduronate-2-sulfatase activity (EC 3.1.6.13)
Where:
  IdoA-GlcNS3S- group = beta-D-IdoA-(1->4)-alpha-D-GlcNS3S-(1->4)-beta-D-GlcA-(1->3)-beta-D-Gal-(1->3)-beta-D-Gal-(1->4)-beta-D-Xyl-yl group
  IDS dimer = complex of 2 Ca2+, IDS(456-550), IDS(34-455)
Evidence (PubMed): 2122463
Leads to: step 13

Reaction 13: IDUA hydrolyses Heparan sulfate chain(6)
Inputs: H2O + IdoA-GlcNS3S- group
Outputs: GlcNS3S- group + L-Iduronic acid
Takes place in: lysosomal lumen
Catalysed by: IDUA, L-iduronidase activity (EC 3.2.1.76)
Where:
  GlcNS3S- group = alpha-D-GlcNS3S-(1->4)-beta-D-GlcA-(1->3)-beta-D-Gal-(1->3)-beta-D-Gal-(1->4)-beta-D-Xyl-yl group
Evidence (PubMed): 10466419, 1946389
Leads to: step 14

Reaction 14: SGSH hydrolyses Heparan sulfate chain(7)
Inputs: GlcNS3S- group + 2 H2O
Outputs: 2 SO4(2-) + GlcN- group
Takes place in: lysosomal lumen
Catalysed by: SGSH:Ca2+, N-sulfoglucosamine sulfohydrolase activity (EC 3.10.1.1)
Where:
  GlcN- group = alpha-D-GlcN-(1->4)-beta-D-GlcA-(1->3)-beta-D-Gal-(1->3)-beta-D-Gal-(1->4)-beta-D-Xyl-yl group
Evidence (PubMed): 9285796, 7493035
Leads to: step 15

Reaction 15: HGSNAT oligomer acetylates Heparan chain(1)
Inputs: Ac-CoA [cytosol] + GlcN- group [lysosomal lumen]
Outputs: CoA-SH [cytosol] + GlcNAc- group [lysosomal lumen] + H+ [lysosomal lumen]
Catalysed by: HGSNAT oligomer [lysosomal membrane], heparan-alpha-glucosaminide N-acetyltransferase activity (EC 2.3.1.78)
Where:
  GlcNAc- group = alpha-D-GlcNAc-(1->4)-beta-D-GlcA-(1->3)-beta-D-Gal-(1->3)-beta-D-Gal-(1->4)-beta-D-Xyl(1-)
Evidence (PubMed): 20650889, 16960811, 17033958
Leads to: step 16

Reaction 16: NAGLU hydrolyses heparan chain(2)
Inputs: GlcNAc- group + H2O
Outputs: GlcNAc + -R
Takes place in: lysosomal lumen
Catalysed by: NAGLU(59-743), alpha-N-acetylglucosaminidase activity (EC 3.2.1.50)
Where:
  -R = group
Evidence (PubMed): 16151907, 8776591
Leads on, in another pathway, to: GUSB tetramer hydrolyses CS/HS precursor (in CS/DS degradation)

Participating genes (18): Agrn, Ctsl, Gpc1, Gpc2, Gpc3, Gpc4, Gpc5, Gpc6, Hpse, Hpse2, Ids, Idua, Naglu, Sdc1, Sdc2, Sdc3, Sdc4, Sgsh